XMP biosynthesis via de novo pathway in Chitinophaga agri

Class: Purine metabolism. Proteins placed by automatic annotation (unreviewed entries).

Sub-pathway: XMP from IMP
Step 1 of 1: IMP dehydrogenase (EC 1.1.1.205). Genes: guaB (GWR21_14005, A0A6B9ZF29)
  IMP + NAD(+) + H2O = XMP + NADH + H(+) [RHEA:11708]
